A KEGG organism pathway
Organism: Corynebacterium maris (Prokaryotes > Bacteria > Actinomycetota > Corynebacterium)
Derived from the reference map by orthology, which does not show that the pathway is active here.

Reaction sequence 1
Step 1: 5-Phospho-alpha-D-ribose 1-diphosphate <=> 1-(5-Phospho-D-ribosyl)-ATP. 1-(5-Phospho-D-ribosyl)-ATP + Diphosphate <=> ATP + 5-Phospho-alpha-D-ribose 1-diphosphate (R01071, EC 2.4.2.17). Catalysed by ATP phosphoribosyltransferase: hisG (B841_06855).
Step 2: 1-(5-Phospho-D-ribosyl)-ATP => Phosphoribosyl-AMP. 1-(5-Phospho-D-ribosyl)-ATP + H2O <=> Phosphoribosyl-AMP + Diphosphate (R04035, EC 3.6.1.31). Catalysed by phosphoribosyl-ATP pyrophosphohydrolase: hisE (B841_06860).
Step 3: Phosphoribosyl-AMP => 5-(5-Phospho-D-ribosylaminoformimino)-1-(5-phosphoribosyl)-imidazole-4-carboxamide. Phosphoribosyl-AMP + H2O <=> 5-(5-Phospho-D-ribosylaminoformimino)-1-(5-phosphoribosyl)-imidazole-4-carboxamide (R04037, EC 3.5.4.19). Catalysed by phosphoribosyl-AMP cyclohydrolase: hisI (B841_08460).
Step 4: 5-(5-Phospho-D-ribosylaminoformimino)-1-(5-phosphoribosyl)-imidazole-4-carboxamide <=> N-(5'-Phospho-D-1'-ribulosylformimino)-5-amino-1-(5''-phospho-D-ribosyl)-4-imidazolecarboxamide (R04640, EC 5.3.1.16). Catalysed by phosphoribosyl isomerase A: B841_08475.
Step 5: N-(5'-Phospho-D-1'-ribulosylformimino)-5-amino-1-(5''-phospho-D-ribosyl)-4-imidazolecarboxamide => D-erythro-1-(Imidazol-4-yl)glycerol 3-phosphate. N-(5'-Phospho-D-1'-ribulosylformimino)-5-amino-1-(5''-phospho-D-ribosyl)-4-imidazolecarboxamide + L-Glutamine <=> D-erythro-1-(Imidazol-4-yl)glycerol 3-phosphate + 1-(5'-Phosphoribosyl)-5-amino-4-imidazolecarboxamide + L-Glutamate (R04558, EC 4.3.2.10). Catalysed by imidazole glycerol-phosphate synthase subunit HisF: B841_08465; imidazole glycerol-phosphate synthase subunit HisH: hisH (B841_08505).
Step 6: D-erythro-1-(Imidazol-4-yl)glycerol 3-phosphate => 3-(Imidazol-4-yl)-2-oxopropyl phosphate. D-erythro-1-(Imidazol-4-yl)glycerol 3-phosphate <=> 3-(Imidazol-4-yl)-2-oxopropyl phosphate + H2O (R03457, EC 4.2.1.19). Catalysed by imidazoleglycerol-phosphate dehydratase: hisB (B841_08520).
Step 7: 3-(Imidazol-4-yl)-2-oxopropyl phosphate <=> L-Histidinol phosphate. L-Histidinol phosphate + 2-Oxoglutarate <=> 3-(Imidazol-4-yl)-2-oxopropyl phosphate + L-Glutamate (R03243, EC 2.6.1.9). Catalysed by histidinol-phosphate aminotransferase: B841_01250, B841_08525.
Step 8: L-Histidinol phosphate => L-Histidinol. L-Histidinol phosphate + H2O <=> L-Histidinol + Orthophosphate (R03013, EC 3.1.3.15). Catalysed by histidinol-phosphatase: B841_03650.
Step 9: L-Histidinol => L-Histidinal. L-Histidinol + NAD+ <=> L-Histidinal + NADH + H+ (R03012, EC 1.1.1.23). Catalysed by histidinol dehydrogenase: hisD (B841_08530).
Step 10: L-Histidinal => L-Histidine. L-Histidinal + H2O + NAD+ <=> L-Histidine + NADH + H+ (R01163, EC 1.1.1.23). Catalysed by histidinol dehydrogenase: hisD.

Further reactions
  N-Formimino-L-glutamate => L-Glutamate. N-Formimino-L-glutamate + H2O <=> L-Glutamate + Formamide (R02285, EC 3.5.3.8). Catalysed by formiminoglutamase: B841_05445.
  Imidazole-4-acetaldehyde => Imidazole-4-acetate. Imidazole-4-acetaldehyde + NAD+ + H2O <=> Imidazole-4-acetate + NADH + H+ (R04065, EC 1.2.1.3). Catalysed by aldehyde dehydrogenase (NAD+): B841_09460, B841_12580.

The pathway described above: Histidine metabolism - Corynebacterium maris
KEGG pathway cmd00340
Class: Metabolism > Amino acid metabolism

Modules complete in this genome
  Histidine biosynthesis, PRPP => histidine (M00026)
